Organism: Rattus norvegicus (translated from human by orthology)
Evidence: text mining, prediction, high-throughput screens or automatic expansion of pathway diagrams; not curated as such by hand

Text-mined or predicted regulation:
Transcription factors without a cited paper, each regulates transcription of [this gene product]: A0A8I5ZMQ8, E2f4, Ets1 [PAZAR, DoRothEA confidence D]

Target: Zdhhc24
Identifier: Q2TGI5
Protein name: Probable palmitoyltransferase ZDHHC24